Pyridoxine 5'-phosphate biosynthesis in Chryseobacterium scophthalmum

Class: Cofactor biosynthesis. Proteins placed by automatic annotation (unreviewed entries).

Sub-pathway: pyridoxine 5'-phosphate from D-erythrose 4-phosphate
Step 3 of 5: phosphoserine transaminase (EC 2.6.1.52). Genes: serC (SAMN05421769_0810, A0A1N6EYD7)
  4-(phosphooxy)-L-threonine + 2-oxoglutarate = (R)-3-hydroxy-2-oxo-4-phosphooxybutanoate + L-glutamate [RHEA:16573]
  O-phospho-L-serine + 2-oxoglutarate = 3-phosphooxypyruvate + L-glutamate [RHEA:14329]
Step 5 of 5: pyridoxine 5'-phosphate synthase (EC 2.6.99.2). Genes: pdxJ (SAMN05421769_1675, A0A1N6FWY6)
  3-amino-2-oxopropyl phosphate + 1-deoxy-D-xylulose 5-phosphate = pyridoxine 5'-phosphate + phosphate + 2 H2O + H(+) [RHEA:15265]
